UMP biosynthesis via de novo pathway in Fibrisoma limi BUZ 3

Class: Pyrimidine metabolism. Proteins placed by automatic annotation (unreviewed entries).

Sub-pathway: (S)-dihydroorotate from bicarbonate
Step 1 of 3: carbamoyl-phosphate synthase (glutamine-hydrolyzing) (EC 6.3.5.5); glutaminase (EC 3.5.1.2). Genes: carA (BN8_05550, I2GQQ1)
  hydrogencarbonate + L-glutamine + 2 ATP + H2O = carbamoyl phosphate + L-glutamate + 2 ADP + phosphate + 2 H(+) [RHEA:18633]
  L-glutamine + H2O = L-glutamate + NH4(+) [RHEA:15889]
Step 2 of 3: aspartate carbamoyltransferase (EC 2.1.3.2). Genes: pyrB (BN8_03033, I2GJ26)
  carbamoyl phosphate + L-aspartate = N-carbamoyl-L-aspartate + phosphate + H(+) [RHEA:20013]

Sub-pathway: orotate from (S)-dihydroorotate (quinone route)
Step 1 of 1: dihydroorotate dehydrogenase (quinone) (EC 1.3.5.2). Genes: pyrD (BN8_05418, I2GQC8)
  (S)-dihydroorotate + a quinone = orotate + a quinol [RHEA:30187]

Sub-pathway: UMP from orotate
Step 1 of 2: orotate phosphoribosyltransferase (EC 2.4.2.10). Genes: pyrE (BN8_04488, I2GMW6)
  orotidine 5'-phosphate + diphosphate = orotate + 5-phospho-alpha-D-ribose 1-diphosphate [RHEA:10380]
Step 2 of 2: orotidine-5'-phosphate decarboxylase (EC 4.1.1.23). Genes: pyrF (BN8_04960, I2GP54)
  orotidine 5'-phosphate + H(+) = UMP + CO2 [RHEA:11596]
